Histidine metabolism in Veillonella parvula ACS 068 V Sch12
Subsystem of AGORA2 Veillonella parvula ACS 068 V Sch12, a genome-scale metabolic model of Veillonella parvula ACS 068 V Sch12, version 2.01. It holds 15 reactions and 15 genes.

- ATP + 5-Phospho-alpha-D-ribose 1-diphosphate => Diphosphate + 1-(5-Phosphoribosyl)-ATP in the cytosol. ATP phosphoribosyltransferase (EC 2.4.2.17), encoded by 768727.3.990_2_1.peg or 768727.3.990_2_1.peg.
- H2O + 1-(5-Phosphoribosyl)-ATP => H+ + Diphosphate + 1-(5-Phosphoribosyl)-AMP in the cytosol. phosphoribosyl-ATP pyrophosphatase (EC 3.6.1.31), encoded by 768727.3.984_4.peg.
- H2O + 1-(5-Phosphoribosyl)-AMP => 1-(5-Phosphoribosyl)-5-[(5-phosphoribosylamino)methylideneamino]imidazole-4-carboxamide in the cytosol. phosphoribosyl-AMP cyclohydrolase (EC 3.5.4.19), encoded by 768727.3.985_5.peg.
- 1-(5-Phosphoribosyl)-5-[(5-phosphoribosylamino)methylideneamino]imidazole-4-carboxamide <=> 5-[(5-phospho-1-deoxyribulos-1-ylamino)methylideneamino]-1-(5-phosphoribosyl)imidazole-4-carboxamide in the cytosol. 1-(5-phosphoribosyl)-5-[(5-phosphoribosylamino)methylideneamino)imidazole-4-carboxamide isomerase (EC 5.3.1.16), encoded by 768727.3.987_6.peg.
- L-glutamine + 5-[(5-phospho-1-deoxyribulos-1-ylamino)methylideneamino]-1-(5-phosphoribosyl)imidazole-4-carboxamide => 5-Amino-1-(5-Phospho-D-ribosyl)imidazole-4-carboxamide + D-erythro-1-(Imidazol-4-yl)glycerol 3-phosphate + L-glutamate + H+ in the cytosol. Imidazole-glycerol-3-phosphate synthase (EC 2.4.2.-), encoded by 768727.3.982_7.peg.
- D-erythro-1-(Imidazol-4-yl)glycerol 3-phosphate => H2O + 3-(Imidazol-4-yl)-2-oxopropyl phosphate in the cytosol. imidazoleglycerol-phosphate dehydratase (EC 4.2.1.19), encoded by 768727.3.988_8.peg.
- 2-Oxoglutarate + L-Histidinol phosphate <=> L-glutamate + 3-(Imidazol-4-yl)-2-oxopropyl phosphate in the cytosol. Histidinol-phosphate aminotransferase (EC 2.6.1.9), encoded by 768727.3.983_9.peg.
- N-Formimidoyl-L-glutamate + H2O + H+ => Formamide + L-glutamate in the cytosol. formimidoylglutamase (EC 3.5.3.8), encoded by HMPREF9323_RS05745.
- H2O + L-Histidinol phosphate => L-Histidinol + phosphate in the cytosol. histidinol-phosphatase (EC 3.1.3.15), encoded by 768727.3.992_11.peg.
- H2O + L-Histidinol + 2 NAD+ => 3 H+ + L-histidine + 2 NADH in the cytosol. histidinol dehydrogenase (EC 1.1.1.23), encoded by 768727.3.989_15.peg.
- L-Histidinol + NAD+ <=> H+ + L-Histidinal + NADH in the cytosol. L-histidinol:NAD+ oxidoreductase, encoded by (HMPREF9323_RS05080 or WP_004697958.1) or (WP_004697958.1 or HMPREF9323_RS05080).
- H2O + L-Histidinal + NAD+ => 2 H+ + L-histidine + NADH in the cytosol. L-histidinal:NAD+ oxidoreductase, encoded by (HMPREF9323_RS05080 or WP_004697958.1) or (WP_004697958.1 or HMPREF9323_RS05080).
- H2O + imidazole-4-acetaldehyde + NAD+ => 2 H+ + imidazol-4-ylacetate + NADH in the cytosol. Imidazole Acetaldeyde Dehydrogenase (EC 1.2.1.3), encoded by CKV63_RS07085.
- H2O + Indole-3-acetamide => indole-3-acetate + Ammonium in the cytosol. iad[c] amidohydrolase (EC 3.5.1.4), encoded by HMPREF9323_RS07700.
- H2O + N-Formyl-L-aspartate <=> L-aspartate + Formate in the cytosol. N-Formyl-L-aspartate amidohydrolase, encoded by HMPREF9323_RS06870.